Isopentenyl diphosphate biosynthesis via DXP pathway in Streptomyces lydicus

Class: Isoprenoid biosynthesis. Proteins placed by automatic annotation (unreviewed entries).

Sub-pathway: isopentenyl diphosphate from 1-deoxy-D-xylulose 5-phosphate
Step 1 of 6: 1-deoxy-D-xylulose-5-phosphate reductoisomerase (EC 1.1.1.267). Genes: dxr (SL103_27625, A0A1D7VRW6)
  2-C-methyl-D-erythritol 4-phosphate + NADP(+) = 1-deoxy-D-xylulose 5-phosphate + NADPH + H(+) [RHEA:13717]
Step 2 of 6: 2-C-methyl-D-erythritol 4-phosphate cytidylyltransferase (EC 2.7.7.60). Genes: ispD (SL103_32450, A0A1D7VUD5)
  2-C-methyl-D-erythritol 4-phosphate + CTP + H(+) = 4-CDP-2-C-methyl-D-erythritol + diphosphate [RHEA:13429]
Step 3 of 6: 4-(cytidine 5'-diphospho)-2-C-methyl-D-erythritol kinase (EC 2.7.1.148). Genes: ispE (SL103_03540, A0A1D7VFU5)
  4-CDP-2-C-methyl-D-erythritol + ATP = 4-CDP-2-C-methyl-D-erythritol 2-phosphate + ADP + H(+) [RHEA:18437]
Step 4 of 6: 2-C-methyl-D-erythritol 2,4-cyclodiphosphate synthase (EC 4.6.1.12). Genes: ispF (SL103_32445, A0A1D7VUB2)
  4-CDP-2-C-methyl-D-erythritol 2-phosphate = 2-C-methyl-D-erythritol 2,4-cyclic diphosphate + CMP [RHEA:23864]
Step 5 of 6: (E)-4-hydroxy-3-methylbut-2-enyl-diphosphate synthase (flavodoxin) (EC 1.17.7.3). Genes: ispG (SL103_27615, A0A1D7VRX6)
  (2E)-4-hydroxy-3-methylbut-2-enyl diphosphate + oxidized [flavodoxin] + H2O + 2 H(+) = 2-C-methyl-D-erythritol 2,4-cyclic diphosphate + reduced [flavodoxin] [RHEA:43604]
Step 6 of 6: 4-hydroxy-3-methylbut-2-enyl diphosphate reductase (EC 1.17.7.4). Genes: ispH (SL103_30480, A0A1D7VTB5)
  isopentenyl diphosphate + 2 oxidized [2Fe-2S]-[ferredoxin] + H2O = (2E)-4-hydroxy-3-methylbut-2-enyl diphosphate + 2 reduced [2Fe-2S]-[ferredoxin] + 2 H(+) [RHEA:24488]
  dimethylallyl diphosphate + 2 oxidized [2Fe-2S]-[ferredoxin] + H2O = (2E)-4-hydroxy-3-methylbut-2-enyl diphosphate + 2 reduced [2Fe-2S]-[ferredoxin] + 2 H(+) [RHEA:24825]
